Arginine biosynthesis - Erysipelothrix enhydrae
KEGG pathway eeh00220
Organism: Erysipelothrix enhydrae (Prokaryotes > Bacteria > other Bacillota > Erysipelothrix)
Projected from a reference pathway through KEGG orthologs, so not all of it need apply to this organism.
Only part of this genome's gene assignments is listed here.
Class: Metabolism > Amino acid metabolism

Reactions:
Carbamoyl phosphate => L-Citrulline. Carbamoyl phosphate + L-Ornithine <=> Orthophosphate + L-Citrulline (R01398, EC 2.1.3.3). Catalysed by ornithine carbamoyltransferase: argF (LLS04_07210).
Ammonia <=> Carbamoyl phosphate. ATP + Ammonia + HCO3- <=> ADP + Carbamoyl phosphate + H2O (R00150, EC 2.7.2.2). Catalysed by carbamate kinase: arcC (LLS04_07215).
L-Arginine <=> L-Citrulline. L-Arginine + H2O <=> L-Citrulline + Ammonia (R00552, EC 3.5.3.6). Catalysed by arginine deiminase: arcA (LLS04_07205).
